A KEGG organism pathway
Organism: Leptothermofonsia sichuanensis (Prokaryotes > Bacteria > Cyanobacteriota > Leptothermofonsia)
Projected from a reference pathway through KEGG orthologs, so not all of it need apply to this organism.

Interactions and regulation (reference wiring, genes placed by orthology):
Key: -> activation, -| inhibition, => induced expression, =| repressed expression, --- binding, -+- dissociation, ..> indirect effect, -/- lost interaction, ... state change.
Orthophosphate is linked to J5X98_08565 [phoR] (relation type not given)
J5X98_08565 [phoR] -> J5X98_08570 [phoB]; J5X98_14470 [phoB1] (phosphorylation)
Potassium cation -> J5X98_19410 [kdpD]
Manganese is linked to J5X98_06165 [manS] (relation type not given)
J5X98_06165 [manS] -> J5X98_24270 [manR] (phosphorylation)
J5X98_12005 [nblS] -> J5X98_01245 [nblR] (phosphorylation)
J5X98_22135 [sasA] -> J5X98_10150 [rpaA] (phosphorylation)
J5X98_00415 [pilJ] -> J5X98_00395 [pilG]; J5X98_00400 [pilH]/J5X98_12050 [pilH] (phosphorylation)
J5X98_00405 [cheW] -> J5X98_15645 [cheB] (phosphorylation)
the complex of J5X98_09110 [pixI] + J5X98_09115 [pixJ] + J5X98_09120 [pixL] -> J5X98_02380 [pixG]/J5X98_09100 [pixG]; J5X98_09105 [pixH] (phosphorylation)
the complex of J5X98_03225 [wspA] + J5X98_03235 [wspB]/J5X98_03220 [wspD] + J5X98_03215 [wspE] -> J5X98_03210 [wspF] (phosphorylation)
J5X98_03210 [wspF] -| J5X98_03225 [wspA] (demethylation)
J5X98_03230 [wspC] -> J5X98_03225 [wspA] (methylation)

Genes:
J5X98_08565: PAS domain-containing protein [K07636; EC 2.7.13.3]
J5X98_08570: response regulator transcription factor [K07657]
J5X98_14470: response regulator transcription factor [K07658]
pstS (J5X98_00695): phosphate ABC transporter substrate-binding protein PstS [K02040]
J5X98_01750: PstS family phosphate ABC transporter substrate-binding protein [K02040]
J5X98_04235: PstS family phosphate ABC transporter substrate-binding protein [K02040]
J5X98_10945: PstS family phosphate ABC transporter substrate-binding protein [K02040]
pstS (J5X98_19965): phosphate ABC transporter substrate-binding protein PstS [K02040]
J5X98_19410: sensor histidine kinase KdpD [K07646; EC 2.7.13.3]
J5X98_23315: heme A synthase [K02259; EC 1.17.99.9]
dnaA (J5X98_08115): chromosomal replication initiator protein DnaA [K02313]
J5X98_12390: efflux RND transporter permease subunit [K11326]
J5X98_06165: sensor histidine kinase [K11520; EC 2.7.13.3]
J5X98_24270: response regulator transcription factor [K11521]
J5X98_12005: HAMP domain-containing protein [K07769; EC 2.7.13.3]
J5X98_01245: response regulator transcription factor [K11332]
J5X98_22135: histidine kinase [K08479; EC 2.7.13.3]
J5X98_10150: response regulator transcription factor [K10697]
J5X98_19120: response regulator transcription factor [K11329]
J5X98_13360: D-alanyl-D-alanine dipeptidase [K08641; EC 3.4.13.22]
J5X98_26255: D-alanyl-D-alanine carboxypeptidase family protein [K07260; EC 3.4.17.14]
J5X98_12065: ACT domain-containing protein [K00027; EC 1.1.1.38]
J5X98_04940: fatty acid desaturase [K10255; EC 1.14.19.23, 1.14.19.45]
J5X98_18860: P-II family nitrogen regulator [K04751]
glnA (J5X98_01175): type I glutamate--ammonia ligase [K01915; EC 6.3.1.2]
J5X98_26760: type IV pilin-like G/H family protein [K02650]
J5X98_15640: protein-glutamate O-methyltransferase CheR [K00575; EC 2.1.1.80]
J5X98_00405: chemotaxis protein CheW [K03408]
J5X98_15645: chemotaxis protein CheB [K03412; EC 3.1.1.61, 3.5.1.44]
J5X98_00415: HAMP domain-containing protein [K02660]
J5X98_00395: DUF4388 domain-containing protein [K02657]
J5X98_00400: response regulator [K02658]
J5X98_12050: response regulator [K02658]
J5X98_09115: GAF domain-containing protein [K11525]
J5X98_09110: purine-binding chemotaxis protein CheW [K11524]
J5X98_09120: hybrid sensor histidine kinase/response regulator [K11526]
J5X98_02380: response regulator [K11522]
J5X98_09100: response regulator [K11522]
J5X98_09105: response regulator [K11523]
J5X98_03230: hypothetical protein [K13486]
J5X98_03225: methyl-accepting chemotaxis protein [K13487]
J5X98_03235: purine-binding chemotaxis protein CheW [K13488]
J5X98_03220: chemotaxis protein CheW [K13489]
J5X98_03215: hybrid sensor histidine kinase/response regulator [K13490]
J5X98_03210: chemotaxis response regulator protein-glutamate methylesterase [K13491; EC 3.1.1.61]
J5X98_12305: hypothetical protein [K11443]
J5X98_11010: Crp/Fnr family transcriptional regulator [K10914]
J5X98_03260: Crp/Fnr family transcriptional regulator [K10914]
J5X98_18740: Crp/Fnr family transcriptional regulator [K10914]
J5X98_23415: glutaminase [K01425; EC 3.5.1.2]
J5X98_15520: response regulator [K11356; EC 2.7.13.3]
J5X98_01800: cytochrome ubiquinol oxidase subunit I [K00425; EC 7.1.1.7]
cydB (J5X98_01805): cytochrome d ubiquinol oxidase subunit II [K00426; EC 7.1.1.7]
J5X98_03160: SLBB domain-containing protein [K01991]
J5X98_05100: SLBB domain-containing protein [K01991]
J5X98_05630: polysaccharide export protein [K01991]
J5X98_19660: polysaccharide biosynthesis/export family protein [K01991]
J5X98_22625: SLBB domain-containing protein [K01991]
J5X98_19765: low molecular weight phosphotyrosine protein phosphatase [K25307; EC 3.1.3.48]
wecB (J5X98_27195): UDP-N-acetylglucosamine 2-epimerase (non-hydrolyzing) [K01791; EC 5.1.3.14]

This pathway is Two-component system - Leptothermofonsia sichuanensis.
KEGG pathway lsk02020
Class: Environmental Information Processing > Signal transduction
